Acetyl-CoA biosynthesis in Rhodovulum kholense

Class: Metabolic intermediate biosynthesis. Proteins placed by automatic annotation (unreviewed entries).

Sub-pathway: acetyl-CoA from acetate
Step 1 of 2: acetate kinase (EC 2.7.2.1). Genes: ackA (C8N38_12529, A0A8E2VG64), ackA (C8N38_102232, A0A8E3ARU8)
  acetate + ATP = acetyl phosphate + ADP [RHEA:11352]
